Carbohydrate-active enzymes of one genome, by CAZy family (locus or protein name [GenBank protein]).
Glycoside Hydrolases (GH) in 13 proteins; GlycosylTransferases (GT) in 39 proteins; Carbohydrate Esterases (CE) in 1 proteins; Carbohydrate-Binding Modules (CBM) in 3 proteins

GH3 (1): AL038_05680 [ALG67286.1]
GH23 (6): AL038_08615 [ALG69407.1]; AL038_03230 [ALG66909.1]; AL038_17355 [ALG69131.1]; AL038_09300 [ALG67869.1]; AL038_06435 [ALG69363.1]; AL038_03170 [ALG66900.1]
GH57 (1): AL038_07095 [ALG67511.1]
GH77 (1): AL038_07100 [ALG67512.1]
GH93 (1): AL038_03975 [ALG67029.1]
GH103 (1): AL038_12910 [ALG68433.1]
GHnc (1): AL038_15070 (MltG) [ALG68776.1]
GT2 (15): AL038_09805 [ALG67950.1]; AL038_10420 [ALG68043.1]; AL038_08790 [ALG67786.1]; AL038_05530 [ALG67263.1]; AL038_04240 [ALG67068.1]; AL038_05430 [ALG67247.1]; AL038_08325 [ALG67714.1]; AL038_04820 [ALG67159.1]; AL038_12175 [ALG68329.1]; AL038_09035 [ALG67822.1]; AL038_06570 [ALG67427.1]; AL038_16355 [ALG68973.1]; AL038_14655 [ALG68718.1]; AL038_00670 [ALG66518.1]; AL038_10425 [ALG68044.1]
GT4 (10): AL038_09025 [ALG67820.1]; AL038_12330 [ALG68352.1]; AL038_14650 [ALG68717.1]; AL038_07170 [ALG67523.1]; AL038_05735 [ALG67294.1]; AL038_14610 [ALG68709.1]; AL038_01855 [ALG66696.1]; AL038_13215 [ALG68483.1]; AL038_11730 [ALG68256.1]; AL038_14625 [ALG68712.1]
GT4+GT4 (1): AL038_14480 [ALG68688.1]
GT5 (1): AL038_07875 [ALG67638.1]
GT9 (3): AL038_01075 [ALG66585.1]; AL038_13615 [ALG68544.1]; AL038_10495 [ALG68056.1]
GT19 (1): AL038_02450 [ALG66780.1]
GT28 (1): AL038_00385 (MurG) [ALG66472.1]
GT30 (1): AL038_09995 [ALG69428.1]
GT35 (1): AL038_17840 [ALG69205.1]
GT51 (3): AL038_12740 [ALG68413.1]; AL038_07395 [ALG69388.1]; AL038_09855 [ALG69425.1]
GTnc (2): AL038_04210 [ALG67064.1]; AL038_02185 [ALG66740.1]
CE11 (1): AL038_00420 [ALG66478.1]
CBM48+GH13 (1): AL038_13450 [ALG68519.1]
CBM50 (1): AL038_08455 [ALG69403.1]
CBM50+CBM50+CBM50+CBM50+CBM50 (1): AL038_08450 [ALG67736.1]

The entry described above is Beggiatoa leptomitiformis D-402.